Organism: Chlamydomonas reinhardtii
Source: MapMan bin assignment (PLAZA 5.0)

Genes assigned to this bin (1):
- CHLRE_07g336050v5 (uncharacterized protein)

MapMan bin: Vesicle trafficking > exocytic trafficking > exocytosis regulation > regulatory protein (NERD1)
Identifier: 22.5.2.3
Parent bin: Vesicle trafficking > exocytic trafficking > exocytosis regulation
